Cadherin signaling - Mercenaria mercenaria (northern quahog)
KEGG pathway mmer04519
Organism: Mercenaria mercenaria (northern quahog) (Eukaryotes > Animals > other Protostomes > Mollusks)
Derived from the reference map by orthology, which does not show that the pathway is active here.

## Interactions and regulation (reference wiring, genes placed by orthology)
  Key: -> activation, -| inhibition, => induced expression, =| repressed expression, --- binding, -+- dissociation, ..> indirect effect, -/- lost interaction, ... state change.
  the complex of 123529020 [C3ORF10] + 123536645 [NCKAP1] + 123556758 [CYFIP] -> 123557461 [ARPC5] group (123557461 [ARPC5], 123530116 [ARPC4], 123533878 [ARPC3], 123564986 [ARPC1A_B], 123532721 [ACTR3], 123542267 [ACTR2], 123542277 [ACTR2], 123531557 [ARPC2])
  123557461 [ARPC5] group -> 123524305 [ACTB_G1] group (123524305 [ACTB_G1], 123524371 [ACTB_G1], 123524374 [ACTB_G1], 123524376 [ACTB_G1], 123524379 [ACTB_G1], 123524499 [ACTB_G1], 123529731 [ACTB_G1], 123531868 [ACTB_G1], 123533556 [ACTB_G1], 123534037 [ACTB_G1], 123544892 [ACTB_G1], 123547870 [ACTB_G1], 123556721 [ACTB_G1], 123561408 [ACTB_G1], 123562886 [ACTB_G1], 123564486 [ACTB_G1], 123564487 [ACTB_G1], 123564488 [ACTB_G1])
  128547861 [WNT16] group (128547861 [WNT16], 123526354 [WNT4], 123538441 [WNT1], 128548033 [WNT2], 123529628 [WNT5], 123538264 [WNT6], 123529956 [WNT7], 123538733 [WNT10], 123554831 [WNT11], 123538609 [WNT9]) -> the complex of 123549544 [LRP5_6] + 123552097 [FZD9_10] group (123552097 [FZD9_10], 123539500 [FZD5_8], 123537941 [FZD1_7], 123551776 [FZD4])
  the complex of 123549544 [LRP5_6] + 123552097 [FZD9_10] group -> 123526568 [DVL]
  123526568 [DVL] -| the complex of 123559861 [GSK3B] + 123562365 [AXIN1]
  123564077 [CDH23] -+- 123536311 [CTNND2]; 123539017 [CTNNB1]
  123536311 [CTNND2] -> 123543477 [VAV]
  123536311 [CTNND2] -| 123523567 [RHOA] group (123523567 [RHOA], 123529333 [RHOA], 123534152 [RHOA], 123534337 [RHOA], 123548097 [RHOA], 123561281 [RHOA])
  123543477 [VAV] -> 123526373 [CDC42] group (123526373 [CDC42], 123531506 [CDC42], 123540185 [CDC42], 123540202 [CDC42], 123541578 [CDC42], 123542580 [CDC42]); 123543613 [RAC1] group (123543613 [RAC1], 123554740 [RAC1], 123564533 [RAC1], 123564665 [RAC1])
  123523567 [RHOA] group -> 123525514 [ROCK1]
  123525514 [ROCK1] -> 123563603 [IKBKA] (indirect effect)
  123563603 [IKBKA] -> 123527188 [NFKBIA] (phosphorylation)
  123527188 [NFKBIA] -+- 123562200 [NFKB1]
  123539017 [CTNNB1] -> 123539017 [CTNNB1] (indirect effect)
  123539017 [CTNNB1] -+- 123546629 [CTNNA]
  123539017 [CTNNB1] -> the complex of 123563751 [TCF7L2] + 123558380 [EP300]
  123546629 [CTNNA] -| 123563603 [IKBKA]
  123559861 [GSK3B] -| 123539017 [CTNNB1] (phosphorylation)
  123562365 [AXIN1] -> 123559861 [GSK3B]
  123564077 [CDH23] --- 123539017 [CTNNB1]; 123536311 [CTNND2]
  123564077 [CDH23] -> 123537817 [EGFR] group (123537817 [EGFR], 123538470 [EGFR], 123539108 [EGFR], 123557773 [EGFR]); 123528620 [MET]
  123539017 [CTNNB1] --- 123546629 [CTNNA]
  123546629 [CTNNA] --- 123550469 [AJUBA]; 123524305 [ACTB_G1] group; 123552781 [AF6] group (123552781 [AF6], 123541928 [TJP1], 123537548 [VCL], 123545007 [ACTN1_4])
  123546629 [CTNNA] -> 123533698 [NF2]
  123550469 [AJUBA] -> the complex of 123551274 [TEAD] + 123554252 [YAP1] (indirect effect)
  123550469 [AJUBA] -| the complex of 123551689 [LATS1_2] + 123563043 [MOB1]
  the complex of 123551689 [LATS1_2] + 123563043 [MOB1] -| the complex of 123551274 [TEAD] + 123554252 [YAP1] (phosphorylation)
  123552781 [AF6] group --- 123524305 [ACTB_G1] group
  123533698 [NF2] -> the complex of 123528846 [SAV1] + 123540778 [STK3]
  the complex of 123528846 [SAV1] + 123540778 [STK3] -> 123551689 [LATS1_2] (phosphorylation)
  123537817 [EGFR] group -> 123551443 [RRAS2]/123536629 [KRAS] (indirect effect)
  123523160 [MAP2K1] -> 123533872 [ERK] (phosphorylation)
  the complex of 123529020 [C3ORF10] + 123536645 [NCKAP1] + 123556758 [CYFIP] -> 123557461 [ARPC5] group
  123524305 [ACTB_G1] group -> 123557907 [GABRA] group (123557907 [GABRA], 123558244 [GABRA], 123532204 [GABRB], 123557427 [GABRB], 123532789 [GABRQ], 123542785 [GABRQ]) (indirect effect)
  123537331 [SHOC2] -> 123551443 [RRAS2]/123536629 [KRAS]
  123564077 [CDH23] --- 123536749 [USH1C]/123564891 [USH1G]
  123536749 [USH1C]/123564891 [USH1G] --- 123532704 [MYO1] group (123532704 [MYO1], 123533360 [MYO1], 123560792 [MYO1], 123566684 [MYO1])
  128547861 [WNT16] group -> the complex of 123549544 [LRP5_6] + 123552097 [FZD9_10] group
  the complex of 123549544 [LRP5_6] + 123552097 [FZD9_10] group -> 123539017 [CTNNB1] (indirect effect)
  123539017 [CTNNB1] -> the complex of 123563751 [TCF7L2] + 123558380 [EP300]
  123556355 [DCHS1_2] --- 123562369 [FAT4]
  123562369 [FAT4] --- the complex of 123525825 [MPDZ] + 123530664 [MPP5]; 123526336 [RERE]
  123530297 [CELSR1] --- the complex of 123530297 [CELSR1] + 123561323 [VANGL]
  123557576 [FAT1_3] --- 123526336 [RERE]; 123536645 [NCKAP1]/123556758 [CYFIP]/123529020 [C3ORF10]; 123527502 [EVL]
  123561323 [VANGL] -> 123529843 [PRICKLE]
  123529628 [WNT5]/123554831 [WNT11] -> the complex of 123530297 [CELSR1] + 123552097 [FZD9_10] group
  the complex of 123530297 [CELSR1] + 123552097 [FZD9_10] group -> the complex of 123526568 [DVL] + 123552203 [ANKRD6]/123552233 [ANKRD6]
  the complex of 123526568 [DVL] + 123552203 [ANKRD6]/123552233 [ANKRD6] -> 128547213 [DAAM]
  the complex of 123526568 [DVL] + 123552203 [ANKRD6]/123552233 [ANKRD6] -> 123543613 [RAC1] group (indirect effect)
  128547213 [DAAM] -+- 123523567 [RHOA] group
  123523567 [RHOA] group -> 123564407 [JNK] (indirect effect)
  123543613 [RAC1] group -> 123564407 [JNK] (indirect effect)

## Genes
  128548033: wingless-type MMTV integration site family, member 2 [K00182]
  123526354: protein Wnt-4-like [K00408]
  123529628: wingless-type MMTV integration site family, member 5 [K00444]
  123538264: protein Wnt-6-like [K00445]
  123529956: wingless-type MMTV integration site family, member 7 [K00572]
  123538609: wingless-type MMTV integration site family, member 9 [K01064]
  123538733: wingless-type MMTV integration site family, member 10 [K01357]
  123554831: wingless-type MMTV integration site family, member 11 [K01384]
  128547861: wingless-type MMTV integration site family, member 16 [K01558]
  123539017: catenin beta 1 [K02105]
  123562365: axin 1 [K02157]
  123526568: segment polarity protein dishevelled [K02353]
  123551776: frizzled-4-like [K02354]
  123539500: frizzled-5-like [K02375]
  123537941: frizzled-2-like [K02432]
  123562200: nuclear factor NF-kappa-B p105 subunit [K02580]
  123552097: frizzled-9-like [K02842]
  123549544: uncharacterized protein LOC123549544 [K03068]
  123559861: glycogen synthase kinase-3 beta-like isoform X1 [K03083; EC 2.7.11.26]
  123538441: wingless-type MMTV integration site family, member 1 [K03209]
  123537817: epidermal growth factor receptor-like isoform X1 [K04361; EC 2.7.10.1]
  123538470: receptor tyrosine-protein kinase erbB-4-like [K04361; EC 2.7.10.1]
  123539108: epidermal growth factor receptor-like [K04361; EC 2.7.10.1]
  123557773: epidermal growth factor receptor-like isoform X1 [K04361; EC 2.7.10.1]
  123523160: mitogen-activated protein kinase kinase 1 [K04368; EC 2.7.12.2]
  123533872: mitogen-activated protein kinase 1-like [K04371; EC 2.7.11.24]
  123543613: ras-related C3 botulinum toxin substrate 1-like isoform X1 [K04392]
  123554740: ras-related C3 botulinum toxin substrate 2-like [K04392]
  123564533: ras-related C3 botulinum toxin substrate 1-like isoform X1 [K04392]
  123564665: ras-related C3 botulinum toxin substrate 1 [K04392]
  123526373: cdc42 homolog isoform X1 [K04393]
  123531506: cell division control protein 42 homolog [K04393]
  123540185: cdc42 homolog [K04393]
  123540202: cdc42 homolog [K04393]
  123541578: cell division control protein 42 homolog [K04393]
  123542580: cdc42 homolog [K04393]
  123540778: serine/threonine kinase 3 [K04412]
  123564407: mitogen-activated protein kinase 8/9/10 (c-Jun N-terminal kinase) [K04440; EC 2.7.11.24]
  123529465: p38 MAP kinase [K04441; EC 2.7.11.24]
  123563603: inhibitor of nuclear factor kappa-B kinase subunit alpha [K04467; EC 2.7.11.10]
  123563751: transcription factor 7-like 2 [K04491]
  123558380: CREB-binding protein-like isoform X1 [K04498; EC 2.3.1.48]
  123561323: vang-like [K04510]
  123529843: prickle [K04511]
  128547213: disheveled-associated activator of morphogenesis 1-like [K04512]
  123523567: rho-related GTP-binding protein RhoC-like [K04513]
  123529333: ras-like GTP-binding protein RHO [K04513]
  123534152: ras-like GTP-binding protein RHO [K04513]
  123534337: ras-like GTP-binding protein RHO [K04513]
  123548097: ras-like GTP-binding protein rhoA [K04513]
  123561281: ras-like GTP-binding protein rhoA [K04513]
  123525514: rho-associated protein kinase 2-like [K04514; EC 2.7.11.39]
  123545205: presenilin 2 [K04522; EC 3.4.23.-]
  123530297: cadherin EGF LAG seven-pass G-type receptor 1-like isoform X1 [K04600]
  123527188: NF-kappa-B inhibitor alpha-like [K04734]
  123528620: hepatocyte growth factor receptor-like [K05099; EC 2.7.10.1]
  123557907: gamma-aminobutyric acid receptor subunit alpha-6-like isoform X3 [K05175]
  123558244: gamma-aminobutyric acid receptor alpha-like [K05175]
  123532204: uncharacterized protein LOC123532204 [K05181]
  123557427: gamma-aminobutyric acid receptor subunit beta-like [K05181]
  123532789: glycine receptor subunit alpha-4-like isoform X1 [K05192]
  123542785: gamma-aminobutyric acid receptor subunit rho-1-like isoform X1 [K05192]
  123526336: arginine-glutamic acid dipeptide repeats protein [K05628]
  123546629: catenin alpha [K05691]
  123524305: actin, cytoplasmic-like [K05692]
  123524371: actin, cytoplasmic 3-like [K05692]
  123524374: actin, cytoplasmic [K05692]
  123524376: actin, cytoplasmic 1-like [K05692]
  123524379: actin, cytoplasmic-like isoform X1 [K05692]
  123524499: actin-2-like [K05692]
  123529731: actin, cytoplasmic-like [K05692]
  123531868: actin, cytoplasmic-like [K05692]
  123533556: actin, cytoplasmic-like isoform X1 [K05692]
  123534037: actin-3-like [K05692]
  123544892: actin, cytoplasmic-like [K05692]
  123547870: actin, cytoplasmic-like [K05692]
  123556721: actin, adductor muscle [K05692]
  123561408: actin, cytoplasmic-like [K05692]
  123562886: actin-like [K05692]
  123564486: actin, cytoplasmic-like [K05692]
  123564487: uncharacterized protein LOC123564487 [K05692]
  123564488: actin, cytoplasmic-like [K05692]
  123545007: alpha-actinin, sarcomeric-like isoform X1 [K05699]
  123537548: vinculin-like isoform X1 [K05700]
  123541928: tight junction protein 1 [K05701]
  123552781: afadin [K05702]
  123524698: focal adhesion kinase 1 [K05725; EC 2.7.10.2]
  123543477: guanine nucleotide exchange factor VAV [K05730]
  123556758: cytoplasmic FMR1-interacting protein-like [K05749]
  123536645: NCK-associated protein 1 [K05750]
  123529020: chromosome 3 open reading frame 10 [K05752]
  123557461: actin related protein 2/3 complex, subunit 5 [K05754]
  123530116: actin related protein 2/3 complex, subunit 4 [K05755]
  123533878: actin related protein 2/3 complex, subunit 3 [K05756]
  123564986: actin related protein 2/3 complex, subunit 1A/1B [K05757]
  123531557: actin related protein 2/3 complex, subunit 2 [K05758]
  123530664: MAGUK p55 subfamily member 5 [K06091]
  123525825: multiple PDZ domain protein [K06095]
  123561564: presenilin enhancer 2 [K06170]
  123561700: nicastrin [K06171]
  123536968: gamma-secretase subunit APH-1 [K06172]
  123533645: serine/threonine-protein phosphatase alpha-2 isoform [K06269; EC 3.1.3.16]
  123535518: serine/threonine-protein phosphatase alpha-3 isoform-like isoform X1 [K06269; EC 3.1.3.16]
  123535544: serine/threonine-protein phosphatase PP1-beta catalytic subunit isoform X1 [K06269; EC 3.1.3.16]
  123564754: uncharacterized protein LOC123564754 [K06269; EC 3.1.3.16]
  123533769: uncharacterized protein LOC123533769 [K06630]
  123563043: MOB kinase activator 1 [K06685]
  123542541: disintegrin and metalloproteinase domain-containing protein 10-like [K06704; EC 3.4.24.81]
  123564077: cadherin 23 [K06813]
  123536629: GTPase KRas [K07827]
  123551443: ras-related protein R-Ras2-like [K07830]
  123551689: serine/threonine-protein kinase LATS1/2 [K08791; EC 2.7.11.1]
  123551274: transcriptional enhancer factor [K09448]
  123532704: unconventional myosin-Id-like [K10356]
  123533360: unconventional myosin-Ic-like isoform X1 [K10356]
  123560792: unconventional myosin-Ib-like isoform X1 [K10356]
  123566684: unconventional myosin-Ie-like [K10356]
  123527130: 14-3-3 protein beta/alpha-B-like [K16197]
  123527134: 14-3-3-like protein [K16197]
  123531436: 14-3-3 protein zeta-like [K16197]
  123531942: 14-3-3 protein zeta-like [K16197]
  123532915: 14-3-3-like protein 2 [K16198]
  123557576: protocadherin Fat 1-like isoform X1 [K16506]
  123556355: protocadherin-16/23 [K16507]
  123562369: uncharacterized protein LOC123562369 [K16669]
  123550469: Wilms tumor protein 1-interacting protein homolog isoform X1 [K16682]
  123533698: merlin [K16684]
  123528846: scaffold protein salvador [K16686]
  123554252: transcriptional coactivator YAP1 [K16687]
  123542267: actin-related protein 2 [K17260]
  123542277: actin-related protein 2-like [K17260]
  123532721: actin-related protein 3 isoform X2 [K18584]
  123537331: leucine-rich repeat protein SHOC2 [K19613]
  123552203: uncharacterized protein LOC123552203 isoform X1 [K21435]
  123552233: uncharacterized protein LOC123552233 isoform X1 [K21435]
  123536749: harmonin [K21877]
  123564891: Usher syndrome type-1G protein [K21878]
  123530728: transmembrane channel-like protein 1 isoform X1 [K21988]
  123553072: transmembrane channel-like protein 3 [K21988]
  123562834: transmembrane channel-like protein 7 [K21988]
  123564061: transmembrane channel-like protein 7 isoform X1 [K21988]
  123564776: transmembrane channel-like protein 7 isoform X1 [K21988]
  123564843: transmembrane channel-like protein 7 isoform X1 [K21988]
  123527502: Ena/VASP-like protein [K23487]
  123536311: catenin delta-2 [K23491]
  123522841: calcium and integrin-binding protein 2 [K23837]
  123529319: LHFPL tetraspan subfamily member 3 protein-like isoform X1 [K23893]
  123529322: LHFPL tetraspan subfamily member 3 protein-like isoform X1 [K23893]
  123541722: LHFPL tetraspan subfamily member 2a protein-like [K23893]
  123554013: LHFPL tetraspan subfamily member 6 protein-like [K23893]
  123554014: LHFPL tetraspan subfamily member 6 protein-like [K23893]
  123554015: LHFPL tetraspan subfamily member 6 protein-like [K23893]
  123555336: LHFPL tetraspan subfamily member 6 protein-like [K23893]
  123555337: LHFPL tetraspan subfamily member 6 protein-like [K23893]
